A KEGG organism pathway
Organism: Corynebacterium incognitum (Prokaryotes > Bacteria > Actinomycetota > Corynebacterium)
Projected from a reference pathway through KEGG orthologs, so not all of it need apply to this organism.
Only part of this genome's gene assignments is listed here.

[Reactions]
- 2,5-Diamino-6-(5-phospho-D-ribosylamino)pyrimidin-4(3H)-one => 5-Amino-6-(5'-phosphoribosylamino)uracil. 2,5-Diamino-6-(5-phospho-D-ribosylamino)pyrimidin-4(3H)-one + H2O <=> 5-Amino-6-(5'-phosphoribosylamino)uracil + Ammonia (R03459, EC 3.5.4.26). Catalysed by diaminohydroxyphosphoribosylaminopyrimidine deaminase / 5-amino-6-(5-phosphoribosylamino)uracil reductase: ribD (H0194_00635).
- 5-Amino-6-(5'-phosphoribosylamino)uracil => 5-Amino-6-(5'-phospho-D-ribitylamino)uracil. 5-Amino-6-(5'-phospho-D-ribitylamino)uracil + NADP+ <=> 5-Amino-6-(5'-phosphoribosylamino)uracil + NADPH + H+ (R03458, EC 1.1.1.193). Catalysed by diaminohydroxyphosphoribosylaminopyrimidine deaminase / 5-amino-6-(5-phosphoribosylamino)uracil reductase: ribD.

The pathway described above: Riboflavin metabolism - Corynebacterium incognitum
KEGG pathway cik00740
Class: Metabolism > Metabolism of cofactors and vitamins
